AGORA2 Parabacteroides distasonis ERR1022281: NAD metabolism
Organism: Parabacteroides distasonis ERR1022281
15 reactions and 11 genes.
Reactions are grouped by the subsystem they have in other AGORA2 strains.

- L-aspartate + Water + O2 → Hydrogen peroxide + Ammonium + Oxaloacetate in the cytoplasm. L-aspartate oxidase (EC 1.4.3.16), encoded by ERR1022281.contigs.RAST.CDS.1634. MetaNetX MNXR81763.
- L-aspartate + Fumarate → proton + Iminoaspartate + Succinate in the cytoplasm. L-aspartate oxidase (EC 1.4.3.16), no gene assigned.
- Dihydroxyacetone phosphate + Iminoaspartate → 2 Water + hydrogenphosphate + quinolinate(2-) in the cytoplasm. quinolinate synthase (EC 4.1.99.-), encoded by ERR1022281.contigs.RAST.CDS.1613. MetaNetX MNXR84092.
- 2 proton + 5-Phospho-alpha-D-ribose 1-diphosphate + quinolinate(2-) → Carbon dioxide + Nicotinate D-ribonucleotide + Diphosphate in the cytoplasm. Nicotinate-Nucleotide Diphosphorylase (Carboxylating) (EC 2.4.2.19), encoded by ERR1022281.contigs.RAST.CDS.279. Rhea 12736; KEGG R03348; MetaNetX MNXR101980.
- ATP + proton + Nicotinate D-ribonucleotide → Deamino-NAD+ + Diphosphate in the cytoplasm. Nicotinate-Nucleotide Adenylyltransferase (EC 2.7.7.1, 2.7.7.18), encoded by ERR1022281.contigs.RAST.CDS.1287. Rhea 22863; KEGG R03005; MetaNetX MNXR101978.
- ATP + Deamino-NAD+ + Ammonium → AMP + proton + Nicotinamide adenine dinucleotide + Diphosphate in the cytoplasm. NAD synthase (nh3) (EC 6.3.1.5, 6.3.5.1), encoded by ERR1022281.contigs.RAST.CDS.1817. Rhea 21191; KEGG R00189; MetaNetX MNXR101897.
- ATP + Deamino-NAD+ + L-glutamine + Water → AMP + L-glutamate + proton + Nicotinamide adenine dinucleotide + Diphosphate in the cytoplasm. NAD Synthase (Glutamine-Hydrolysing) (EC 6.3.5.1), encoded by ERR1022281.contigs.RAST.CDS.1817. Rhea 24387; KEGG R00257; MetaNetX MNXR97678.
- 5,6-Dimethylbenzimidazole + Nicotinate D-ribonucleotide → N1-(5-Phospho-alpha-D-ribosyl)-5,6-dimethylbenzimidazole + proton + Nicotinate in the cytoplasm. Nicotinate-nucleotide dimethylbenzimidazole phosphoribosyltransferase (EC 2.4.2.21), encoded by ERR1022281.contigs.RAST.CDS.3626. MetaNetX MNXR3837.
- proton + Nicotinate + 5-Phospho-alpha-D-ribose 1-diphosphate → Nicotinate D-ribonucleotide + Diphosphate in the cytoplasm. NAPRTase (EC 2.4.2.11), no gene assigned. MetaNetX MNXR101910.
- Water + Nicotinate D-ribonucleotide → Nicotinate D-ribonucleoside + hydrogenphosphate in the cytoplasm. Nicotinate D-Ribonucleotide Phosphohydrolase (EC 3.1.3.-, 3.1.3.5), encoded by ERR1022281.contigs.RAST.CDS.609 or ERR1022281.contigs.RAST.CDS.2916. Rhea 30938; KEGG R03346; MetaNetX MNXR102027.
- proton + Nicotinate + alpha-D-Ribose 1-phosphate ⇌ Nicotinate D-ribonucleoside + hydrogenphosphate in the cytoplasm. nucleotide phosphatase (EC 2.4.2.1), encoded by ERR1022281.contigs.RAST.CDS.3474 or ERR1022281.contigs.RAST.CDS.310. MetaNetX MNXR3856.
- L-aspartate + O2 → Hydrogen peroxide + proton + Iminoaspartate in the cytoplasm. L-aspartate oxidase (EC 1.4.3.16), encoded by ERR1022281.contigs.RAST.CDS.1634. MetaNetX MNXR81767.
- ATP + Nicotinamide adenine dinucleotide → ADP + proton + Nicotinamide adenine dinucleotide phosphate in the cytoplasm. NAD Kinase (EC 2.7.1.23), encoded by ERR1022281.contigs.RAST.CDS.3095. Rhea 18632; KEGG R00104; MetaNetX MNXR101882.
- dTTP + Nicotinamide adenine dinucleotide → dTDP + proton + Nicotinamide adenine dinucleotide phosphate in the cytoplasm. NAD kinase (dTTP) (EC 2.7.1.23), encoded by ERR1022281.contigs.RAST.CDS.3095. MetaNetX MNXR94325.
- hydrogenphosphate + N-Ribosylnicotinamide ⇌ proton + Nicotinamide + alpha-D-Ribose 1-phosphate in the cytoplasm. Purine-Nucleoside Phosphorylase (EC 2.4.2.-, 2.4.2.1), encoded by ERR1022281.contigs.RAST.CDS.310 or ERR1022281.contigs.RAST.CDS.3474. KEGG R02294; MetaNetX MNXR103048.